External stimuli response > symbiont > symbiosis signalling pathway > CCaMK-IPD3 kinase complex > component IPD3/CYCLOPS
Sorghum bicolor, MapMan bin assignment (PLAZA 5.0)

Identifier: 26.10.1.5.2
Parent bin: External stimuli response > symbiont > symbiosis signalling pathway > CCaMK-IPD3 kinase complex

Genes assigned to this bin (1):
- LOC8066913 (uncharacterized LOC8066913)
